Proteasomal Pup-dependent pathway in Actinokineospora bangkokensis

Class: Protein degradation. Proteins placed by automatic annotation (unreviewed entries).

Other members. Genes: pup (BJP25_14030, A0A1Q9LN03), prcB (BJP25_14035, A0A1Q9LN26), pafA (BJP25_14055, A0A1Q9LN42), prcA (BJP25_14040, A0A1Q9LN55)
